Organism: Phytohabitans houttuyneae. Proteins placed by automatic annotation (unreviewed entries).

Member: phosphoenolpyruvate guanylyltransferase (EC 2.7.7.105). Genes: fbiD (Phou_023580, A0A6V8K793)
  phosphoenolpyruvate + GTP + H(+) = enolpyruvoyl-2-diphospho-5'-guanosine + diphosphate [RHEA:30519]

Pathway: coenzyme F420 biosynthesis (cofactor biosynthesis) in Phytohabitans houttuyneae.
